Organism: Zostera marina
Source: MapMan bin assignment (PLAZA 5.0)

Genes assigned to this bin (1):
- Zosma02g23500

MapMan bin: Protein biosynthesis > translation elongation > eEF2 mRNA-translocation factor activity > regulatory eEF2 diphthamide-modification > diphthamide biosynthesis protein (DPH2)
Identifier: 17.5.2.2.2
Parent bin: Protein biosynthesis > translation elongation > eEF2 mRNA-translocation factor activity > regulatory eEF2 diphthamide-modification
